A KEGG organism pathway
Organism: Rhinolophus ferrumequinum (greater horseshoe bat) (Eukaryotes > Animals > Mammals > Chiroptera)
Projected from a reference pathway through KEGG orthologs, so not all of it need apply to this organism.

Reaction sequence 1:
Step 1: L-Tyrosine => 3-(4-Hydroxyphenyl)pyruvate. L-Tyrosine + 2-Oxoglutarate <=> 3-(4-Hydroxyphenyl)pyruvate + L-Glutamate (R00734, EC 2.6.1.1, 2.6.1.5). Catalysed by tyrosine aminotransferase: TAT (117035251); aspartate aminotransferase, cytoplasmic: GOT1 (117036320); aspartate aminotransferase, mitochondrial: GOT2 (117035028). Alternatively: L-Tyrosine + H2O + Oxygen <=> 3-(4-Hydroxyphenyl)pyruvate + Ammonia + Hydrogen peroxide (R00729, EC 1.4.3.2). Catalysed by L-amino-acid oxidase: IL4I1 (117034479).
Step 2: 3-(4-Hydroxyphenyl)pyruvate => Homogentisate. 3-(4-Hydroxyphenyl)pyruvate + Oxygen <=> Homogentisate + CO2 (R02521, EC 1.13.11.27). Catalysed by 4-hydroxyphenylpyruvate dioxygenase: HPD (117017865).
Step 3: Homogentisate => 4-Maleylacetoacetate. Homogentisate + Oxygen <=> 4-Maleylacetoacetate (R02519, EC 1.13.11.5). Catalysed by homogentisate 1,2-dioxygenase: HGD (117037426).
Step 4: 4-Maleylacetoacetate <=> 4-Fumarylacetoacetate (R03181, EC 5.2.1.2). Catalysed by maleylacetoacetate isomerase: GSTZ1 (117023373).
Step 5: 4-Fumarylacetoacetate => Acetoacetate + Fumarate. Acetoacetate + Fumarate <=> 4-Fumarylacetoacetate + H2O (R01364, EC 3.7.1.2). Catalysed by fumarylacetoacetase: FAH (117018856).

Reaction sequence 2:
Step 1: L-Tyrosine => 3,4-Dihydroxy-L-phenylalanine. L-Tyrosine + Oxygen <=> 3,4-Dihydroxy-L-phenylalanine + H2O (R00731, EC 1.14.18.1). Catalysed by tyrosinase: TYR (117030409). Alternatively: Tetrahydrobiopterin + L-Tyrosine + Oxygen <=> 3,4-Dihydroxy-L-phenylalanine + Dihydrobiopterin + H2O (R01815, EC 1.14.16.2). Catalysed by tyrosine 3-monooxygenase: TH (117030018).
Step 2: 3,4-Dihydroxy-L-phenylalanine => Dopamine. 3,4-Dihydroxy-L-phenylalanine <=> Dopamine + CO2 (R02080, EC 4.1.1.28). Catalysed by aromatic-L-amino-acid/L-tryptophan decarboxylase: DDC (117012174).
Step 3: Dopamine => L-Noradrenaline. Dopamine + 2 Ascorbate + Oxygen <=> L-Noradrenaline + 2 Monodehydroascorbate + H2O (R02535, EC 1.14.17.1). Catalysed by dopamine beta-monooxygenase: DBH (117031624).
Step 4: L-Noradrenaline => L-Adrenaline. S-Adenosyl-L-methionine + L-Noradrenaline <=> S-Adenosyl-L-homocysteine + L-Adrenaline (R02533, EC 2.1.1.28). Catalysed by phenylethanolamine N-methyltransferase: PNMT (117012975).

Reaction sequence 3:
Step 1: L-Tyrosine => 3-Iodo-L-tyrosine. Hydroiodic acid + 3-Iodo-L-tyrosine <=> Iodine + L-Tyrosine (R03539, EC 1.11.1.8). Catalysed by thyroid peroxidase: TPO (117032670).
Step 2: 3-Iodo-L-tyrosine => 3,5-Diiodo-L-tyrosine. Hydroiodic acid + 3,5-Diiodo-L-tyrosine <=> 3-Iodo-L-tyrosine + Iodine (R03973, EC 1.11.1.8). Catalysed by thyroid peroxidase: TPO.
Step 3: 3,5-Diiodo-L-tyrosine => Triiodothyronine. 3-Iodo-L-tyrosine + 3,5-Diiodo-L-tyrosine + Hydrogen peroxide <=> Triiodothyronine + Dehydroalanine + 2 H2O (R03953, EC 1.11.1.8). Catalysed by thyroid peroxidase: TPO.
Step 4: From the product of step 2: 3,5-Diiodo-L-tyrosine => Thyroxine. 2 3,5-Diiodo-L-tyrosine + Hydrogen peroxide <=> Thyroxine + Dehydroalanine + 2 H2O (R03208, EC 1.11.1.8). Catalysed by thyroid peroxidase: TPO.

Further reactions:
  3,4-Dihydroxyphenylacetaldehyde => 3,4-Dihydroxyphenylacetate. 3,4-Dihydroxyphenylacetaldehyde + NAD+ + H2O <=> 3,4-Dihydroxyphenylacetate + NADH + H+ (R03300, EC 1.2.1.5). Catalysed by aldehyde dehydrogenase (NAD(P)+): ALDH3A1 (117013563), 117029794, ALDH3B1 (117030215).
  3,4-Dihydroxyphenylacetate => Homovanillate. S-Adenosyl-L-methionine + 3,4-Dihydroxyphenylacetate <=> S-Adenosyl-L-homocysteine + Homovanillate (R03304, EC 2.1.1.6). Catalysed by catechol O-methyltransferase: COMT (117017474), 117030238.
  3,4-Dihydroxyphenylacetaldehyde => 3,4-Dihydroxyphenylacetate. 3,4-Dihydroxyphenylacetaldehyde + NADP+ + H2O <=> 3,4-Dihydroxyphenylacetate + NADPH + H+ (R03302, EC 1.2.1.5). Catalysed by aldehyde dehydrogenase (NAD(P)+): ALDH3A1, 117029794, ALDH3B1.
  L-Dopachrome <=> 5,6-Dihydroxyindole-2-carboxylate (R03673, EC 5.3.3.12). Catalysed by dopachrome tautomerase: DCT (117021812).
  5,6-Dihydroxyindole-2-carboxylate => 5,6-Indolequinone-2-carboxylic acid. 2 5,6-Dihydroxyindole-2-carboxylate + Oxygen <=> 2 5,6-Indolequinone-2-carboxylic acid + 2 H2O (R08965, EC 1.14.18.-). Catalysed by tyrosinase-related protein 1: TYRP1 (117032201).
  5,6-Dihydroxyindole => Indole-5,6-quinone. 2 5,6-Dihydroxyindole + Oxygen <=> 2 Indole-5,6-quinone + 2 H2O (R04884, EC 1.14.18.1). Catalysed by tyrosinase: TYR.
  L-Tyrosine => Tyramine. L-Tyrosine <=> Tyramine + CO2 (R00736, EC 4.1.1.28). Catalysed by aromatic-L-amino-acid/L-tryptophan decarboxylase: DDC.
  Tyramine => 4-Hydroxyphenylacetaldehyde. Tyramine + H2O + Oxygen <=> 4-Hydroxyphenylacetaldehyde + Ammonia + Hydrogen peroxide (R02382, EC 1.4.3.21, 1.4.3.4). Catalysed by monoamine oxidase: MAOB (117027707), 117022945; primary-amine oxidase: 117012841, 117012842.
  4-Hydroxyphenylacetaldehyde <=> 4-Hydroxyphenylacetate. 4-Hydroxyphenylacetaldehyde + NAD+ + H2O <=> 4-Hydroxyphenylacetate + NADH + H+ (R02695, EC 1.2.1.5). Catalysed by aldehyde dehydrogenase (NAD(P)+): ALDH3A1, 117029794, ALDH3B1.
  3-Fumarylpyruvate => Pyruvate + Fumarate. 3-Fumarylpyruvate + H2O <=> Fumarate + Pyruvate (R01085, EC 3.7.1.5). Catalysed by acylpyruvate hydrolase: FAHD1 (117019472).
  Gentisate aldehyde => 2,5-Dihydroxybenzoate. 2,5-Dihydroxybenzoate + Hydrogen peroxide <=> Gentisate aldehyde + Oxygen + H2O (R02657, EC 1.2.3.1). Catalysed by aldehyde oxidase: AOX1 (117025797), 117025942, 117026362.
  4-Hydroxyphenylacetaldehyde <=> 4-Hydroxyphenylacetate. 4-Hydroxyphenylacetaldehyde + NADP+ + H2O <=> 4-Hydroxyphenylacetate + NADPH + H+ (R02697, EC 1.2.1.5). Catalysed by aldehyde dehydrogenase (NAD(P)+): ALDH3A1, 117029794, ALDH3B1.
  L-Tyrosine => Dopaquinone. 3,4-Dihydroxy-L-phenylalanine + L-Tyrosine + Oxygen <=> Dopaquinone + 3,4-Dihydroxy-L-phenylalanine + H2O (R02078, EC 1.14.18.1). Catalysed by tyrosinase: TYR.
  3-(4-Hydroxyphenyl)pyruvate <=> 2-Hydroxy-3-(4-hydroxyphenyl)propenoate (R03342, EC 5.3.2.1). Catalysed by phenylpyruvate tautomerase: MIF (117017586).
  Dopamine => 3,4-Dihydroxyphenylacetaldehyde. Dopamine + H2O + Oxygen <=> 3,4-Dihydroxyphenylacetaldehyde + Ammonia + Hydrogen peroxide (R04300, EC 1.4.3.21, 1.4.3.4). Catalysed by monoamine oxidase: MAOB, 117022945; primary-amine oxidase: 117012841, 117012842.
  Dopamine => 3-Methoxytyramine. S-Adenosyl-L-methionine + Dopamine <=> S-Adenosyl-L-homocysteine + 3-Methoxytyramine (R04301, EC 2.1.1.6). Catalysed by catechol O-methyltransferase: COMT, 117030238.
  3-Methoxytyramine => 3-Methoxy-4-hydroxyphenylacetaldehyde. 3-Methoxytyramine + H2O + Oxygen <=> 3-Methoxy-4-hydroxyphenylacetaldehyde + Hydrogen peroxide + Ammonia (R04890, EC 1.4.3.4). Catalysed by monoamine oxidase: MAOB, 117022945.
  3-Methoxy-4-hydroxyphenylacetaldehyde => Homovanillate. 3-Methoxy-4-hydroxyphenylacetaldehyde + NAD+ + H2O <=> Homovanillate + NADH + H+ (R04888, EC 1.2.1.5). Catalysed by aldehyde dehydrogenase (NAD(P)+): ALDH3A1, 117029794, ALDH3B1.
  3-Methoxy-4-hydroxyphenylacetaldehyde => Homovanillate. 3-Methoxy-4-hydroxyphenylacetaldehyde + NADP+ + H2O <=> Homovanillate + NADPH + H+ (R04889, EC 1.2.1.5). Catalysed by aldehyde dehydrogenase (NAD(P)+): ALDH3A1, 117029794, ALDH3B1.
  L-Noradrenaline => 3,4-Dihydroxymandelaldehyde. L-Noradrenaline + H2O + Oxygen <=> 3,4-Dihydroxymandelaldehyde + Ammonia + Hydrogen peroxide (R02532, EC 1.4.3.4). Catalysed by monoamine oxidase: MAOB, 117022945.
  3,4-Dihydroxymandelaldehyde <=> 3,4-Dihydroxymandelate. 3,4-Dihydroxymandelaldehyde + NAD+ + H2O <=> 3,4-Dihydroxymandelate + NADH + H+ (R04882, EC 1.2.1.5). Catalysed by aldehyde dehydrogenase (NAD(P)+): ALDH3A1, 117029794, ALDH3B1.
  3,4-Dihydroxymandelate <=> 3-Methoxy-4-hydroxymandelate. S-Adenosyl-L-methionine + 3,4-Dihydroxymandelate <=> S-Adenosyl-L-homocysteine + 3-Methoxy-4-hydroxymandelate (R04887, EC 2.1.1.6). Catalysed by catechol O-methyltransferase: COMT, 117030238.
  3,4-Dihydroxymandelaldehyde <=> 3,4-Dihydroxymandelate. 3,4-Dihydroxymandelaldehyde + NADP+ + H2O <=> 3,4-Dihydroxymandelate + NADPH + H+ (R04883, EC 1.2.1.5). Catalysed by aldehyde dehydrogenase (NAD(P)+): ALDH3A1, 117029794, ALDH3B1.
  L-Noradrenaline => L-Normetanephrine. S-Adenosyl-L-methionine + L-Noradrenaline <=> S-Adenosyl-L-homocysteine + L-Normetanephrine (R02534, EC 2.1.1.6). Catalysed by catechol O-methyltransferase: COMT, 117030238.
  L-Normetanephrine => 3-Methoxy-4-hydroxyphenylglycolaldehyde. L-Normetanephrine + H2O + Oxygen <=> 3-Methoxy-4-hydroxyphenylglycolaldehyde + Ammonia + Hydrogen peroxide (R04893, EC 1.4.3.4). Catalysed by monoamine oxidase: MAOB, 117022945.
  3-Methoxy-4-hydroxyphenylglycolaldehyde => 3-Methoxy-4-hydroxymandelate. 3-Methoxy-4-hydroxyphenylglycolaldehyde + NAD+ + H2O <=> 3-Methoxy-4-hydroxymandelate + NADH + H+ (R04891, EC 1.2.1.5). Catalysed by aldehyde dehydrogenase (NAD(P)+): ALDH3A1, 117029794, ALDH3B1.
  3-Methoxy-4-hydroxyphenylglycolaldehyde => 3-Methoxy-4-hydroxymandelate. 3-Methoxy-4-hydroxyphenylglycolaldehyde + NADP+ + H2O <=> 3-Methoxy-4-hydroxymandelate + NADPH + H+ (R04892, EC 1.2.1.5). Catalysed by aldehyde dehydrogenase (NAD(P)+): ALDH3A1, 117029794, ALDH3B1.
  L-Adrenaline => 3,4-Dihydroxymandelaldehyde. L-Adrenaline + H2O + Oxygen <=> 3,4-Dihydroxymandelaldehyde + Methylamine + Hydrogen peroxide (R02919, EC 1.4.3.4). Catalysed by monoamine oxidase: MAOB, 117022945.
  L-Adrenaline => L-Metanephrine. S-Adenosyl-L-methionine + L-Adrenaline <=> S-Adenosyl-L-homocysteine + L-Metanephrine (R02920, EC 2.1.1.6). Catalysed by catechol O-methyltransferase: COMT, 117030238.
  L-Metanephrine => 3-Methoxy-4-hydroxyphenylglycolaldehyde. L-Metanephrine + H2O + Oxygen <=> 3-Methoxy-4-hydroxyphenylglycolaldehyde + Hydrogen peroxide + Methylamine (R04894, EC 1.4.3.4). Catalysed by monoamine oxidase: MAOB, 117022945.
  3,4-Dihydroxyphenylethyleneglycol <=> 3,4-Dihydroxymandelaldehyde. 3,4-Dihydroxyphenylethyleneglycol + NAD+ <=> 3,4-Dihydroxymandelaldehyde + NADH + H+ (R04880, EC 1.1.1.1). Catalysed by S-(hydroxymethyl)glutathione dehydrogenase / alcohol dehydrogenase: ADH5 (117022488); alcohol dehydrogenase 1/7: 117022100, ADH1C (117022272), ADH7 (117022649); alcohol dehydrogenase 6: ADH6 (117022476); alcohol dehydrogenase 4: ADH4 (117022098).
  3,4-Dihydroxyphenylethyleneglycol => 3-Methoxy-4-hydroxyphenylethyleneglycol. S-Adenosyl-L-methionine + 3,4-Dihydroxyphenylethyleneglycol <=> S-Adenosyl-L-homocysteine + 3-Methoxy-4-hydroxyphenylethyleneglycol (R04881, EC 2.1.1.6). Catalysed by catechol O-methyltransferase: COMT, 117030238.

Compounds on the reference map, across all species:
Pyruvate; Succinate; L-Tyrosine; Fumarate; Phenol; Acetoacetate; Succinate semialdehyde; 3,4-Dihydroxy-L-phenylalanine; Tyramine; Hydroquinone; Homogentisate; L-Noradrenaline; 2,5-Dihydroxybenzoate; 4-Hydroxyphenylacetate; L-Adrenaline; 4-Coumarate; Dopaquinone; 4-Maleylacetoacetate; 3,5-Diiodo-L-tyrosine; 4-Fumarylacetoacetate; 3,4-Dihydroxyphenylacetate; 3-(4-Hydroxyphenyl)pyruvate; Maleic acid; L-Dopachrome; Thyroxine; Rosmarinate; Maleylpyruvate; N-Methyltyramine; Triiodothyronine; 3-Fumarylpyruvate; 3-Iodo-L-tyrosine; 2-Oxohept-3-enedioate; 4-Chlorophenylacetate; Dopamine; 4-Hydroxyphenylacetaldehyde; (R)-3-(4-Hydroxyphenyl)lactate; 3,4-Dihydroxyphenylacetaldehyde; 3-(3,4-Dihydroxyphenyl)pyruvate; 5-Carboxy-2-oxohept-3-enedioate; 5,6-Dihydroxyindole-2-carboxylate; 5-Carboxymethyl-2-hydroxymuconate; 3-Amino-3-(4-hydroxyphenyl)propanoate; 2-Hydroxy-5-carboxymethylmuconate semialdehyde; 4-(L-Alanin-3-yl)-2-hydroxy-cis,cis-muconate 6-semialdehyde; 5-(L-Alanin-3-yl)-2-hydroxy-cis,cis-muconate 6-semialdehyde; 4-Hydroxyphenylacetyl-CoA; 2-Hydroxy-3-(4-hydroxyphenyl)propenoate; 3,4-Dihydroxyphenylethyleneglycol; 3,4-Dihydroxymandelaldehyde; 5,6-Dihydroxyindole; Indole-5,6-quinone; 3,4-Dihydroxymandelate; 3-Methoxy-4-hydroxyphenylacetaldehyde; Homovanillate; 3-Methoxy-4-hydroxyphenylglycolaldehyde; 3-Methoxy-4-hydroxymandelate; Gentisate aldehyde; 3-Methoxytyramine; L-Metanephrine; L-Normetanephrine; 3-Hydroxyphenylacetate; 3-Methoxy-4-hydroxyphenylethyleneglycol; 4-Hydroxyphenylacetylglutamic acid; p-Hydroxyphenylacetylglycine; 2-Hydroxyhepta-2,4-dienedioate; 2-Carboxy-2,3-dihydro-5,6-dihydroxyindole; 4-Hydroxyphenylethanol; Salidroside; Stizolobate; Stizolobinate; Hordenine; 2,4-Dihydroxyhept-2-enedioate; 3,4-Dihydroxyphenylpropanoate; Cysteinyldopa; Phaeomelanin; Eumelanin; 5,6-Indolequinone-2-carboxylic acid; (R)-3-(3,4-Dihydroxyphenyl)lactate

Name of this pathway: Tyrosine metabolism - Rhinolophus ferrumequinum (greater horseshoe bat)
KEGG pathway rfq00350
Class: Metabolism > Amino acid metabolism

Modules complete in this genome:
  Thyroid hormone biosynthesis, tyrosine => triiodothyronine/thyroxine (M00043)
  Catecholamine biosynthesis, tyrosine => dopamine => noradrenaline => adrenaline (M00042)
  Tyrosine degradation, tyrosine => homogentisate (M00044)

Related pathways:
  Citrate cycle (TCA cycle); Phenylalanine metabolism; Phenylalanine, tyrosine and tryptophan biosynthesis; Pyruvate metabolism; Butanoate metabolism
